DTTP biosynthesis in Caligus rogercresseyi

Class: Pyrimidine metabolism. Proteins placed by automatic annotation (unreviewed entries).

Other members. Genes: FKW44_009574 (A0A7T8HFP0)
